A KEGG organism pathway
Organism: Acinetobacter faecalis ANC 7201
Derived from the reference map by orthology, which does not show that the pathway is active here.
Only part of this genome's gene assignments is listed here.

[Reactions]
UDP-N-acetyl-alpha-D-glucosamine => UDP-3-O-(3-hydroxytetradecanoyl)-N-acetylglucosamine. (3R)-3-Hydroxytetradecanoyl-[acyl-carrier protein] + UDP-N-acetyl-alpha-D-glucosamine <=> Acyl-carrier protein + UDP-3-O-(3-hydroxytetradecanoyl)-N-acetylglucosamine (R04567, EC 2.3.1.129). Catalysed by UDP-N-acetylglucosamine acyltransferase: lpxA (P3S51_05810).
UDP-3-O-(3-hydroxytetradecanoyl)-N-acetylglucosamine => UDP-3-O-(3-hydroxytetradecanoyl)-D-glucosamine. UDP-3-O-(3-hydroxytetradecanoyl)-N-acetylglucosamine + H2O <=> UDP-3-O-(3-hydroxytetradecanoyl)-D-glucosamine + Acetate (R04587, EC 3.5.1.108). Catalysed by UDP-3-O-[3-hydroxymyristoyl] N-acetylglucosamine deacetylase: lpxC (P3S51_12390).
UDP-2,3-bis(3-hydroxytetradecanoyl)glucosamine + Lipid X => Lipid A disaccharide. UDP-2,3-bis(3-hydroxytetradecanoyl)glucosamine + Lipid X <=> UDP + Lipid A disaccharide (R04606, EC 2.4.1.182). Catalysed by lipid-A-disaccharide synthase: lpxB (P3S51_06590).
Lipid A disaccharide => 2,3,2'3'-Tetrakis(3-hydroxytetradecanoyl)-D-glucosaminyl-1,6-beta-D-glucosamine 1,4'-bisphosphate. ATP + Lipid A disaccharide <=> ADP + 2,3,2'3'-Tetrakis(3-hydroxytetradecanoyl)-D-glucosaminyl-1,6-beta-D-glucosamine 1,4'-bisphosphate (R04657, EC 2.7.1.130). Catalysed by tetraacyldisaccharide 4'-kinase: lpxK (P3S51_05580).

Name of this pathway: Lipopolysaccharide biosynthesis - Acinetobacter faecalis ANC 7201
KEGG pathway afal00540
Class: Metabolism > Glycan biosynthesis and metabolism
